# BZIP28 targets

Organism: Arabidopsis thaliana
Source: PlantRegMap

Targets with a motif in open or footprinted chromatin (1436):
A/N-InvC, AAE14, AAE17, AAE3, AAE7, AAH, ABA1, ABCB28, ABCC13, ABCF1, ABCF2, ABCG1, ABCG25, ABCI19, ABCI20, ABCI21, ABI1, ABI5, ABIL1, ACLB-1, ACO2, ACR6, ACT12, ACX2, ACYB-2,
ADH1, ADK, AE7, AFP2, AFP3, AGO1, AGO3, AGP2, AGT2, AGY1, AIF1, AIG2L, AIR12, AIRP2, AK-HSDH I, AK-HSDH II, ALDH3I1, ALDH5F1, ALDH6B2, ALG3, ALIS5, ALPHA-VPE, ALY1, AMY3, ANNAT1,
ANT1, ANTR2, APO3, APPR6, APR2, AQI, ARF19, ARP5, ARP8, ASG1, ASG4, ASIL1, ASIL2, ASP3, ASP4, AT1G01240, AT1G01490, AT1G01830, AT1G02670, AT1G02700, AT1G03050, AT1G03070, AT1G03270, AT1G03290, AT1G03520,
AT1G04420, AT1G04500, AT1G04560, AT1G05350, AT1G05785, AT1G07030, AT1G07080, AT1G07590, AT1G07660, AT1G07820, AT1G07830, AT1G08170, AT1G09520, AT1G09870, AT1G10090, AT1G10350, AT1G11220, AT1G11230, AT1G11480, AT1G11880, AT1G11960, AT1G11970, AT1G12150, AT1G12160, AT1G12300,
AT1G12423, AT1G12990, AT1G13640, AT1G13820, AT1G14010, AT1G14345, AT1G14490, AT1G14640, AT1G15140, AT1G15150, AT1G15175, AT1G15180, AT1G15290, AT1G15320, AT1G15330, AT1G16290, AT1G16560, AT1G16570, AT1G16650, AT1G16740, AT1G16790, AT1G18310, AT1G18320, AT1G18460, AT1G18610,
AT1G18740, AT1G18773, AT1G18830, AT1G18940, AT1G19000, AT1G19110, AT1G19210, AT1G19490, AT1G19650, AT1G19660, AT1G19680, AT1G19970, AT1G19980, AT1G20225, AT1G20230, AT1G20770, AT1G20816, AT1G21670, AT1G21680, AT1G21770, AT1G21790, AT1G22160, AT1G22600, AT1G22750, AT1G22850,
AT1G22860, AT1G23070, AT1G23440, AT1G23710, AT1G23830, AT1G24530, AT1G26270, AT1G26665, AT1G26690, AT1G27000, AT1G27150, AT1G27330, AT1G27470, AT1G27480, AT1G28395, AT1G28530, AT1G28540, AT1G29060, AT1G30290, AT1G30300, AT1G30630, AT1G30640, AT1G31450, AT1G32710, AT1G32910,
AT1G33600, AT1G34420, AT1G34630, AT1G42480, AT1G43600, AT1G44000, AT1G44080, AT1G44790, AT1G47970, AT1G47980, AT1G48120, AT1G48953, AT1G49450, AT1G49870, AT1G50450, AT1G50732, AT1G51400, AT1G52220, AT1G52342, AT1G52347, AT1G52590, AT1G52600, AT1G52615, AT1G52618, AT1G53025,
AT1G53400, AT1G53560, AT1G54050, AT1G54095, AT1G54200, AT1G54500, AT1G54840, AT1G54850, AT1G55140, AT1G55265, AT1G56040, AT1G56045, AT1G56165, AT1G56220, AT1G56660, AT1G60380, AT1G62181, AT1G62780, AT1G63290, AT1G63720, AT1G64050, AT1G64470, AT1G65200, AT1G67310, AT1G67700,
AT1G67785, AT1G67792, AT1G67880, AT1G68300, AT1G68440, AT1G68650, AT1G69252, AT1G69570, AT1G69800, AT1G69890, AT1G70480, AT1G70650, AT1G70950, AT1G71710, AT1G72510, AT1G72820, AT1G73050, AT1G73170, AT1G73560, AT1G73570, AT1G73980, AT1G74448, AT1G74450, AT1G74730, AT1G74840,
AT1G74929, AT1G75000, AT1G75170, AT1G75490, AT1G75730, AT1G75770, AT1G76020, AT1G76740, AT1G77090, AT1G77280, AT1G77290, AT1G77370, AT1G77810, AT1G78020, AT1G78895, AT1G78990, AT1G78995, AT1G79150, AT1G79300, AT1G79630, AT1G80550, AT1G80555, AT1G80570, AT1G80850, AT2G01300,
AT2G01422, AT2G02410, AT2G04039, AT2G04360, AT2G14510, AT2G14520, AT2G15695, AT2G15950, AT2G15960, AT2G17500, AT2G18090, AT2G18193, AT2G18540, AT2G18740, AT2G19320, AT2G19400, AT2G19790, AT2G20250, AT2G20780, AT2G21300, AT2G21720, AT2G21820, AT2G21830, AT2G21860, AT2G21960,
AT2G22080, AT2G22241, AT2G23118, AT2G23120, AT2G23390, AT2G24020, AT2G24130, AT2G24360, AT2G24420, AT2G24440, AT2G24550, AT2G25430, AT2G25890, AT2G26511, AT2G27590, AT2G28720, AT2G28780, AT2G28920, AT2G28940, AT2G29628, AT2G29654, AT2G30000, AT2G31130, AT2G31580, AT2G31585,
AT2G31850, AT2G32020, AT2G32315, AT2G32320, AT2G33180, AT2G33350, AT2G33845, AT2G34450, AT2G34460, AT2G34620, AT2G35680, AT2G35880, AT2G36030, AT2G36200, AT2G36571, AT2G36630, AT2G36632, AT2G36895, AT2G37240, AT2G37470, AT2G37650, AT2G37660, AT2G37750, AT2G38370, AT2G38465,
AT2G38740, AT2G38905, AT2G39170, AT2G39260, AT2G39270, AT2G39950, AT2G40480, AT2G40770, AT2G41150, AT2G41190, AT2G41312, AT2G41790, AT2G42220, AT2G42750, AT2G42955, AT2G43240, AT2G43390, AT2G43480, AT2G44660, AT2G44710, AT2G45010, AT2G45412, AT2G45730, AT2G45820, AT2G45990,
AT2G46170, AT2G46290, AT2G46300, AT2G46535, AT2G46640, AT2G46787, AT2G46850, AT2G47010, AT2G47200, AT2G47210, AT2G47390, AT2G47710, AT2G47720, AT2G47780, AT2G47790, AT2G48030, AT3G01060, AT3G01490, AT3G01570, AT3G01850, AT3G02390, AT3G02468, AT3G03150, AT3G03160, AT3G03180,
AT3G03320, AT3G03680, AT3G03790, AT3G04040, AT3G04860, AT3G05130, AT3G05425, AT3G05430, AT3G05700, AT3G06520, AT3G06670, AT3G06780, AT3G06868, AT3G07090, AT3G07180, AT3G07185, AT3G07470, AT3G07480, AT3G07940, AT3G08020, AT3G08780, AT3G08790, AT3G08990, AT3G09100, AT3G09670,
AT3G09690, AT3G10680, AT3G11415, AT3G11560, AT3G12210, AT3G12320, AT3G12385, AT3G12390, AT3G12502, AT3G13130, AT3G13310, AT3G13670, AT3G13740, AT3G13882, AT3G13980, AT3G14067, AT3G14595, AT3G15090, AT3G15420, AT3G15430, AT3G15536, AT3G15548, AT3G15550, AT3G15670, AT3G16990,
AT3G17680, AT3G18860, AT3G18950, AT3G19035, AT3G19100, AT3G20170, AT3G20340, AT3G20690, AT3G22440, AT3G22968, AT3G22970, AT3G23080, AT3G23700, AT3G24190, AT3G24614, AT3G24615, AT3G24640, AT3G25160, AT3G25400, AT3G26560, AT3G26561, AT3G26935, AT3G27210, AT3G27470, AT3G28430,
AT3G29075, AT3G29305, AT3G30460, AT3G44950, AT3G45830, AT3G46720, AT3G48510, AT3G48660, AT3G48820, AT3G48830, AT3G49140, AT3G50380, AT3G50690, AT3G50790, AT3G50845, AT3G50860, AT3G50910, AT3G51000, AT3G51190, AT3G51470, AT3G51980, AT3G51990, AT3G52110, AT3G52220, AT3G52230,
AT3G53040, AT3G53170, AT3G53380, AT3G53400, AT3G53402, AT3G53470, AT3G53640, AT3G53650, AT3G53668, AT3G53670, AT3G53830, AT3G54440, AT3G54500, AT3G54680, AT3G55640, AT3G56050, AT3G56140, AT3G56270, AT3G56320, AT3G56330, AT3G56350, AT3G56360, AT3G56370, AT3G57060, AT3G57062,
AT3G57540, AT3G57890, AT3G58110, AT3G58140, AT3G58640, AT3G58980, AT3G59052, AT3G59580, AT3G59670, AT3G60540, AT3G60690, AT3G61260, AT3G61930, AT3G62110, AT3G62120, AT3G62260, AT3G62590, AT3G62730, AT3G62940, AT3G63340, AT3G63480, AT3G66652, AT4G00030, AT4G00170, AT4G00700,
AT4G00840, AT4G00990, AT4G01670, AT4G01865, AT4G01880, AT4G01883, AT4G02005, AT4G02360, AT4G02940, AT4G03100, AT4G05070, AT4G05071, AT4G05310, AT4G07408, AT4G07825, AT4G08230, AT4G08330, AT4G09012, AT4G09060, AT4G09500, AT4G09630, AT4G09750, AT4G10730, AT4G10955, AT4G11570,
AT4G11800, AT4G11845, AT4G12130, AT4G13010, AT4G13245, AT4G13400, AT4G13970, AT4G14310, AT4G14315, AT4G14500, AT4G14620, AT4G14622, AT4G14720, AT4G14900, AT4G15140, AT4G15470, AT4G15630, AT4G16155, AT4G16190, AT4G16500, AT4G16660, AT4G17245, AT4G17540, AT4G17560, AT4G17765,
AT4G18580, AT4G18590, AT4G18920, AT4G19010, AT4G19130, AT4G19140, AT4G19480, AT4G19550, AT4G20690, AT4G20700, AT4G21020, AT4G21310, AT4G21926, AT4G22240, AT4G23050, AT4G23910, AT4G24100, AT4G24110, AT4G25580, AT4G25620, AT4G25670, AT4G25672, AT4G25690, AT4G25692, AT4G25800,
AT4G26630, AT4G27530, AT4G27657, AT4G28140, AT4G28440, AT4G29390, AT4G29400, AT4G29610, AT4G29905, AT4G29960, AT4G30620, AT4G31010, AT4G31270, AT4G31310, AT4G31330, AT4G31340, AT4G32285, AT4G32330, AT4G32480, AT4G32760, AT4G33080, AT4G33467, AT4G33980, AT4G34840, AT4G35850,
AT4G36600, AT4G36960, AT4G36980, AT4G37220, AT4G37380, AT4G37480, AT4G37510, AT4G37895, AT4G38060, AT4G38401, AT4G38950, AT4G39050, AT4G39360, AT4G39838, AT4G40011, AT5G01260, AT5G01300, AT5G01420, AT5G01850, AT5G01881, AT5G02021, AT5G02090, AT5G02160, AT5G02220, AT5G02280,
AT5G02430, AT5G02570, AT5G02811, AT5G02860, AT5G03140, AT5G03285, AT5G03905, AT5G04000, AT5G04090, AT5G04270, AT5G04460, AT5G04830, AT5G04885, AT5G05200, AT5G05210, AT5G05965, AT5G06220, AT5G06980, AT5G07090, AT5G08050, AT5G08340, AT5G08580, AT5G09445, AT5G10740, AT5G10745,
AT5G10950, AT5G10980, AT5G11090, AT5G11650, AT5G11700, AT5G12930, AT5G13100, AT5G13760, AT5G13770, AT5G14370, AT5G14500, AT5G15190, AT5G15500, AT5G15510, AT5G15570, AT5G16090, AT5G16120, AT5G16550, AT5G17233, AT5G17262, AT5G17460, AT5G17760, AT5G17780, AT5G18180, AT5G18320,
AT5G18340, AT5G18450, AT5G18850, AT5G18910, AT5G18920, AT5G19060, AT5G19390, AT5G19860, AT5G19930, AT5G19940, AT5G23280, AT5G23890, AT5G24610, AT5G24810, AT5G24820, AT5G24940, AT5G24970, AT5G24980, AT5G25240, AT5G25280, AT5G26010, AT5G26200, AT5G27470, AT5G28160, AT5G28262,
AT5G38210, AT5G39520, AT5G39570, AT5G39590, AT5G39730, AT5G40340, AT5G40645, AT5G40660, AT5G40790, AT5G40860, AT5G41060, AT5G42050, AT5G42053, AT5G42510, AT5G42570, AT5G43100, AT5G43400, AT5G43540, AT5G43770, AT5G43830, AT5G43870, AT5G44283, AT5G45275, AT5G45660, AT5G45745,
AT5G45840, AT5G46390, AT5G47180, AT5G47400, AT5G47550, AT5G47920, AT5G48610, AT5G48675, AT5G49120, AT5G49440, AT5G50230, AT5G51010, AT5G51110, AT5G51130, AT5G51150, AT5G51260, AT5G51530, AT5G51540, AT5G52420, AT5G52430, AT5G52495, AT5G52500, AT5G52815, AT5G52820, AT5G52950,
AT5G52960, AT5G52980, AT5G52990, AT5G53310, AT5G53440, AT5G53490, AT5G53570, AT5G54300, AT5G54970, AT5G55040, AT5G55180, AT5G55640, AT5G55660, AT5G55670, AT5G56990, AT5G57080, AT5G57100, AT5G57610, AT5G57790, AT5G58160, AT5G58575, AT5G58620, AT5G58720, AT5G58800, AT5G59080,
AT5G59740, AT5G60630, AT5G61090, AT5G61190, AT5G61345, AT5G61940, AT5G61950, AT5G63180, AT5G63380, AT5G63640, AT5G63700, AT5G64170, AT5G64180, AT5G64320, AT5G64710, AT5G64780, AT5G64910, AT5G65120, AT5G65260, AT5G65300, AT5G65440, AT5G65840, AT5G65850, AT5G66050, AT5G66120,
AT5G66480, AT5G66580, AT5G66780, AT5G66810, AT5G67140, ATAF1, ATATH8, ATG13, ATG8E, ATH13, ATI1, ATK1, AtLEA4-1, ATOEP16-2, ATPC1, ATRAD17, AtRZ-1c, ATS3, ATSDI1, ATSPO11-1, ATTPPA, AUR2, BAK1, BAM1, BBX27,
BBX29, BBX31, BBX32, BCDH BETA1, BEE1, BEH2, BEH4, BETA-OHASE 2, BHLH92, BIP1, BIP2, BLH7, BOA, BRU6, BRX, BT1, BTS, BUB3.1, BUG22, bZIP5, c-NAD-MDH1, CAC1, CALS1, CALS5, CAMBP25,
CAP1, CAT8, CAX9, CBF2, CCD1, CDF2, CDPK6, CDT1B, CESA1, CFIM-25, CGLD27, CH1, CHIL, CHY1, ckl4, CLA1, CLE40, CLH1, CLPB3, CLPC1, CLS, CMT2, CNGC19, CNI1, CNX1,
COG0212, COL2, COL4, COL9, COR27, COR314-TM2, COR413-PM1, COR413-PM2, COR413IM1, CP12-1, CPA, CPI1, Cpn60beta3, CPSRP54, cPT4, CPUORF47, CRD1, CRF3, CRF6, CRR3, CRT1a, CRT1b, CS26, CSD1, CSN5B,
CSP3, CW9, CYCB2;3, CYCD1;1, CYCP2;1, CYCT1;2, CYP81D8, CYP97B3, CYTC-2, DAL1, DAN1, DAR7, DDB2, DDL, DER1, DGD1, DGK1, DHAR3, DIN4, DJ1A, DMC1, DREB1A, DREB2C, DRM2, DRT112,
DSI-1VOC, DUF6, EBS5, ECA4, EDA6, EDL3, EDR1, EIF4A-2, EIN3, EMB1135, EMB1674, EMB1687, EMB2795, EMB3012, EMB3126, EML4, ENDO5, ENODL7, EPC1, EPR1, ERD10, ERD2, ERD7, ERF1-2, ERF15,
ERF38, ERF4, ERF8, ESE1, ETFQO, ETG1, ETP1, EXL2, EXL4, EXLA2, EXPA2, F3H, FBA1, FBH3, FBP, FBS1, FBS3, FD1, FdC2, FED A, Fes1B, Fes1C, FHY1, FIP2, FKF1,
FLC, FLS1, FMO, FRO3, FTSH8, FUS9, G18F, G3Pp4, GAPCP-2, GB1, GBF3, GBSS1, GDPD2, GEA6, GGT1, GH3.3, GH9A1, GH9A3, GI, GIF3, GLX1, GLYI8, GLYR1, GolS2, GolS3,
GPT, GRP2B, GSTF8, GSTL3, GSTU9, GTE7, GTL1, GUT1, HAL3A, HB17, HCEF1, HCF107, HCF109, HCF244, HEME2, HGO, HIT3, HMGB3, HMGB6, HOG1, HON4, HON5, HSA32, HTB11, HTB2,
HTB9, HVA22B, HVA22D, HVA22K, HY2, I-2, IAA14, IAA7, ICK1, ICME-LIKE2, IMK2, INV-E, INVH, iPGAM2, IQD5, IRX9-L, ISA3, IWS1, KAI2, KICP-02, KIN2, KINESIN-12B, KMS2, KT2/3, LBD4,
LCAT3, LCV2, LDOX, LEA4-5, LEA7, LEJ2, LHCA1, LHCB2.3, LHCB4.1, LPA3, LPAT5, LPPepsilon1, LrgB, LTI65, M10, MAN7, MAPKKK16, MAPKKK17, MAPKKK18, MAX2, MBF1C, MC4, MC7, MCCA, MCM8,
MDAR1, MEE4, MEE62, MHX, MIPS1, MIPS2, MIR159a, MIR165a, MIR168a, MIR172b, MIR408, MIR777, MIR825, MIRO2, MKK10, MPK7, MRH1, MRL1, MRL7-L, MSH7, MSL2, MSL3, MSRB1, MT1A, MT2B,
MTHSC70-2, MTP11, MUR3, MYB77, MYC2, NAC032, NAC089, NAD-ME2, NADP-ME4, NAP7, NCED3, NDB2, NdhO, NEF1, NET3C, NF-YA1, NF-YB2, NF-YC2, NFU5, NHX3, NodGS, NOL, NPQ4, NTL8, NTT1,
NUFIP, NYC1, OLEO1, ORA47, ORG1, ORP1C, OTLD1, OTP81, OXS2, p24beta2, PAA2, PABN1, PAO3, PARC6, PDC2, PDCB5, PDIL1-1, PDIL1-3, PDX1.2, PE11, PEN3, PER1, PETE1, PEX11D, PEX12,
PEX22, PFA-DSP3, PFK2, PGR5-LIKE A, PGRL1B, PHB5, PHS1, PHYC, PI4K GAMMA 4, PI4K GAMMA 7, PIF4, PIL6, PIMT2, PIN4, PIP2B, PLAT1, PLAT2, PLDGAMMA2, PMAT1, PMSR4, PNC2, PnsB5, PnsL2, Pnsl5, POD1,
POP2, POR C, PORB, PP2-A15, PP2CG1, PPD1, PRA1.A3, PRF4, PRMT4A, PRN, PRR3, PRR5, PRR7, PRR9, PRXCA, PSAE-1, PSAE-2, PSAH-1, PSAH2, PSAN, PSB27, PSB28, PSB29, PSBO1, PSBO2,
PSBP-1, PSBP-2, PSBQ-2, PSBQA, PSBR, PSBTN, PSBX, PSI-P, PSY1, PTAC16, PTF1, PUB24, PUB9, PUM18, PUM5, PUP16, PYD1, PYE, RAB1A, RAB1C, RABA1c, RABA4a, RAD23C, RAD4, RAP2.9,
RBCS1A, RBCS2B, RBCS3B, RBL, RD20, RD26, RD28, REV7, RH20, RHC1A, RHD1, RHL2, RIBA2, RIBA3, RING1A, RKP, RLP26, RMA1, RMA2, ROC7, ROPGEF1, ROPGEF6, RPC14, RPL23AA, RPL27,
RPN12b, RPS15, RPS15AD, RTFL17, RVE1, SAH7, SAMC1, SAMDC, SAPX, SAR1B, SARA1A, SAUL1, SCE1, SCL8, SCO1, scpl20, SCPL49, SD3, SDG14, SDH2-2, SDH2-3, SDR5, SDS, SEC22, SFH12,
SHD, SHL1, SHOC1, SIP2, SK13, SK21, SKIP1, SKIP2, SKIP6, SKP2B, SLK1, SLK2, SMO1-1, SMO1-2, SNRK2.1, SNRK2.7, SPD1, SPHK1, SPHK2, SPPA, SPS3F, SRF2, SRG3, SRO2, SRS,
SS1, SS3, STE1, STY8, SUC1, SUC2, SUC5, SULTR1;2, SUVH9, SVR3, SWI1, SYP43, TBL45, TBP1, TBP2, TDP1, TET2, TET3, TET4, TFIIS, THH1, THI1, THIC, TIC, Tic22-III,
TIL, TIM10, TIM17-1, TIN1, TLP18.3, TMAC2, TOC1, TOC132, TOM5, TPC1, TPPE, TPPH, TRFL3, TRFL6, TRM5, TROL, TRP1, TRX-M4, TSPO, TT8, TXND9, TZP, U3D, UBC10, UBC16,
UBC30, UBC32, UBP22, UCP3, UGE5, UGT73B1, UGT84A2, UNE5, UP6, UVR3, VAB1, VHA-A, VHP2;2, VIP3, VPS41, VPS54, VSR3, VTI1B, WAK4, WAKL4, WIN2, WIP2, WNK4, WNK6, XBAT33,
XERO1, XT2, XTH6, XTH7, YCF37, YLMG2, YUC8, ZAT, ZF2, ZFWD1, ZKT

Transcription factor gene: AT3G10800
